Phosphatidylglycerol biosynthesis in Wickerhamiella sorbophila

Class: Phospholipid metabolism. Proteins placed by automatic annotation (unreviewed entries).

Sub-pathway: phosphatidylglycerol from CDP-diacylglycerol
Step 1 of 2: CDP-diacylglycerol--glycerol-3-phosphate 1-phosphatidyltransferase (EC 2.7.8.5). Genes: B9G98_00517 (A0A2T0FD53)
  a CDP-1,2-diacyl-sn-glycerol + sn-glycerol 3-phosphate = a 1,2-diacyl-sn-glycero-3-phospho-(1'-sn-glycero-3'-phosphate) + CMP + H(+) [RHEA:12593]
